Organism: Oryza sativa japonica
Source: OryzaCyc PMN 17 (computationally predicted pathway/genome database)

Reaction steps:
1. 5-phospho-α-D-ribose 1-pyrophosphate + L-glutamine + H2O <=> 5-phospho-β-D-ribosylamine + pyrophosphate + L-glutamate (EC 2.4.2.14)
   enzyme: amidophosphoribosyltransferase, encoded by Os01g0873100, Os05g0430800
2. 5-phospho-β-D-ribosylamine + ATP + glycine => H+ + ADP + phosphate + N1-(5-phospho-β-D-ribosyl)glycinamide (EC 6.3.4.13)
   enzyme: phosphoribosylamine--glycine ligase, encoded by Os08g0191200, Os12g0197100
3. an N10-formyltetrahydrofolate + N1-(5-phospho-β-D-ribosyl)glycinamide <=> a tetrahydrofolate + N2-formyl-N1-(5-phospho-β-D-ribosyl)glycinamide + H+ (EC 2.1.2.2)
   enzyme: phosphoribosylglycinamide formyltransferase 1, encoded by Os08g0500900, Os08g0501132, Os05g0270800
4. ATP + N2-formyl-N1-(5-phospho-β-D-ribosyl)glycinamide + L-glutamine + H2O => H+ + L-glutamate + ADP + phosphate + 2-(formamido)-N1-(5-phospho-β-D-ribosyl)acetamidine (EC 6.3.5.3)
   enzyme: phosphoribosylformylglycinamidine synthase, encoded by Os05g0104650, Os01g0888500
5. ATP + 2-(formamido)-N1-(5-phospho-β-D-ribosyl)acetamidine => H+ + ADP + phosphate + 5-amino-1-(5-phospho-β-D-ribosyl)imidazole (EC 6.3.3.1)
   enzyme: phosphoribosylformylglycinamidine cyclo-ligase, encoded by Os03g0831500
6. 5-amino-1-(5-phospho-β-D-ribosyl)imidazole + CO2 <=> 2 H+ + 5-amino-1-(5-phospho-D-ribosyl)imidazole-4-carboxylate (EC 4.1.1.21)
   enzyme: phosphoribosylaminoimidazole carboxylase, encoded by Os01g0199900
7. ATP + 5-amino-1-(5-phospho-D-ribosyl)imidazole-4-carboxylate + L-aspartate => H+ + ADP + phosphate + 5'-phosphoribosyl-4-(N-succinocarboxamide)-5-aminoimidazole (EC 6.3.2.6)
   enzyme: phosphoribosylaminoimidazolesuccinocarboxamide synthase, encoded by Os09g0467100, Os01g0109300
8. 5'-phosphoribosyl-4-(N-succinocarboxamide)-5-aminoimidazole => fumarate + 5-amino-1-(5-phospho-D-ribosyl)imidazole-4-carboxamide (EC 4.3.2.2)
   enzyme: adenylosuccinate lyase, encoded by Os03g0313600
9. an N10-formyltetrahydrofolate + 5-amino-1-(5-phospho-D-ribosyl)imidazole-4-carboxamide <=> a tetrahydrofolate + 5-formamido-1-(5-phospho-D-ribosyl)-imidazole-4-carboxamide (EC 2.1.2.3)
   enzyme: phosphoribosylaminoimidazolecarboxamide formyltransferase, encoded by Os08g0206600
10. 5-formamido-1-(5-phospho-D-ribosyl)-imidazole-4-carboxamide <=> IMP + H2O (EC 3.5.4.10)
   enzyme: IMP cyclohydrolase, encoded by Os08g0206600
11. IMP + H2O + NAD+ <=> XMP + NADH + H+ (EC 1.1.1.205)
   enzyme: IMP dehydrogenase, encoded by Os03g0780500, Os02g0818000
12. XMP + H2O + L-glutamine + ATP => 2 H+ + L-glutamate + GMP + pyrophosphate + AMP (EC 6.3.5.2)
   enzyme: GMP synthase (glutamine-hydrolyzing), encoded by Os08g0326600
13. ATP + GMP <=> ADP + GDP (EC 2.7.4.8)
   enzyme: guanylate kinase, encoded by Os12g0515600, Os03g0320900
14. ATP + GDP => ADP + GTP (EC 2.7.4.6)
   no enzyme is linked to this step in the database
15. GDP + Red-Thioredoxin => dGDP + Ox-Thioredoxin + H2O (EC 1.17.4.1)
   no enzyme is linked to this step in the database
16. ATP + dGDP => ADP + dGTP (EC 2.7.4.6)
   no enzyme is linked to this step in the database
17. L-aspartate + IMP + GTP => adenylosuccinate + phosphate + GDP + 2 H+ (EC 6.3.4.4)
   enzyme: adenylosuccinate synthase, encoded by Os03g0174500, Os03g0699300
18. adenylosuccinate => AMP + fumarate (EC 4.3.2.2)
   enzyme: adenylosuccinate lyase, encoded by Os03g0313600
19. ATP + AMP <=> 2 ADP (EC 2.7.4.3)
   enzyme: adenylate kinase, encoded by Os02g0133300, Os04g0671100, Os06g0203500, Os08g0118900, Os12g0641500, Os08g0109300, Os11g0312220, Os05g0497150, Os08g0288200, Os12g0236400, Os07g0412400, Os03g0130400, Os01g0904400, Os11g0312400
20. ADP + Red-Thioredoxin => dADP + Ox-Thioredoxin + H2O (EC 1.17.4.1)
   no enzyme is linked to this step in the database
21. ATP + dADP => ADP + dATP (EC 2.7.4.6)
   no enzyme is linked to this step in the database

Genes (36): Os01g0873100, Os05g0430800, Os08g0191200, Os12g0197100, Os08g0500900, Os08g0501132, Os05g0270800, Os05g0104650, Os01g0888500, Os03g0831500, Os01g0199900, Os09g0467100, Os01g0109300, Os03g0313600, Os08g0206600, Os03g0780500, Os02g0818000, Os08g0326600, Os12g0515600, Os03g0320900, Os03g0174500, Os03g0699300, Os02g0133300, Os04g0671100, Os06g0203500, Os08g0118900, Os12g0641500, Os08g0109300, ADK-B, Os05g0497150, Os08g0288200, Os12g0236400, Os07g0412400, Os03g0130400, Os01g0904400, Os11g0312400

Pathway name: superpathway of purine nucleotides de novo biosynthesis I

Identifier: PWY-841
Pathway class: Purine Nucleotide De Novo Biosynthesis
Sub-pathways: guanosine deoxyribonucleotides de novo biosynthesis I; guanosine ribonucleotides de novo biosynthesis; adenosine ribonucleotides de novo biosynthesis; adenosine deoxyribonucleotides de novo biosynthesis I; inosine-5'-phosphate biosynthesis II; 5-aminoimidazole ribonucleotide biosynthesis I
Linked pathways: L-aspartate -> L-aspartate biosynthesis
